One subsystem of EMBL GEMs Bordetella parapertussis Bpp5, a genome-scale metabolic model of Bordetella parapertussis Bpp5: 13 reactions and 18 genes.
The model file names no subsystems; reactions are grouped by the subsystem or pathway that their identifiers have in BiGG, VMH, KEGG or MetaCyc, so a group may be only a fragment of its pathway.

- L-Aspartate 4-semialdehyde + NADP+ + Phosphate ⇌ 4-Phospho-L-aspartate + H+ + NADPH in the cytosol. Aspartate-semialdehyde dehydrogenase (EC 1.2.1.11), encoded by YP_006895951.1.
- L-Aspartate + ATP ⇌ 4-Phospho-L-aspartate + ADP in the cytosol. Aspartate kinase (EC 2.7.2.4), encoded by YP_006895424.1.
- L-Allo-threonine + NADP+ ⇌ L-2-Amino-3-oxobutanoate + H+ + NADPH in the cytosol. L-allo-threonine dehydrogenase (EC 1.1.1.381), no gene assigned.
- L-Aspartate 4-semialdehyde + Pyruvate → 2,3-Dihydrodipicolinate + H+ + 2 H2O in the cytosol. Dihydrodipicolinate synthase, encoded by YP_006894687.1 or YP_006895398.1 or YP_006896651.1.
- 2,3-Dihydrodipicolinate + H+ + NADPH → NADP+ + 2,3,4,5-Tetrahydrodipicolinate in the cytosol. Dihydrodipicolinate reductase (NADPH) (EC 1.3.1.26), encoded by YP_006895168.1.
- H2O + Succinyl-CoA + 2,3,4,5-Tetrahydrodipicolinate → CoA + N-Succinyl-2-L-amino-6-oxoheptanedioate in the cytosol. Tetrahydrodipicolinate succinylase (EC 2.3.1.117), encoded by YP_006896000.1.
- 2-Oxoglutarate + N-Succinyl-LL-2,6-diaminoheptanedioate ⇌ L-Glutamate + N-Succinyl-2-L-amino-6-oxoheptanedioate in the cytosol. Succinyldiaminopimelate transaminase (EC 2.6.1.17), encoded by YP_006894316.1 or YP_006896001.1 or YP_006898210.1.
- ATP + L-Homoserine → ADP + H+ + O-Phospho-L-homoserine in the cytosol. Homoserine kinase (EC 2.7.1.39), encoded by YP_006895923.1.
- H2O + O-Phospho-L-homoserine → Phosphate + L-Threonine in the cytosol. Threonine synthase (EC 4.2.3.1), encoded by YP_006895758.1 or YP_006897065.1.
- H2O + N-Succinyl-LL-2,6-diaminoheptanedioate → LL-2,6-Diaminoheptanedioate + Succinate in the cytosol. Succinyl-diaminopimelate desuccinylase (EC 3.5.1.18), encoded by YP_006895999.1 or YP_006896196.1.
- LL-2,6-Diaminoheptanedioate ⇌ Meso-2,6-Diaminoheptanedioate in the cytosol. Diaminopimelate epimerase (EC 5.1.1.7), encoded by YP_006894272.1.
- Meso-2,6-Diaminoheptanedioate + H+ → CO2 + L-Lysine in the cytosol. Diaminopimelate decarboxylase (EC 4.1.1.20), encoded by YP_006894163.1.
- H+ + L-Lysine → 1,5-Diaminopentane + CO2 in the cytosol. Lysine decarboxylase (EC 4.1.1.18), encoded by YP_006894817.1.

Genes: YP_006895951.1, YP_006895424.1, YP_006894163.1, YP_006894272.1, YP_006895168.1, YP_006894687.1, YP_006895398.1, YP_006896651.1, YP_006895923.1, YP_006894817.1, YP_006895999.1, YP_006896196.1, YP_006894316.1, YP_006896001.1, YP_006898210.1, YP_006896000.1, YP_006895758.1, YP_006897065.1

Subsystem: Threonine and Lysine Metabolism